Glycogen biosynthesis in Arcanobacterium bovis

Class: Glycan biosynthesis. Proteins placed by automatic annotation (unreviewed entries).

Member: glucose-1-phosphate adenylyltransferase (EC 2.7.7.27). Genes: glgC (EZJ44_03685, A0A4V2KRA0)
  alpha-D-glucose 1-phosphate + ATP + H(+) = ADP-alpha-D-glucose + diphosphate [RHEA:12120]
Other members. Genes: glgB (EZJ44_06525, A0A4Q9UZY4)
